Other types of O-glycan biosynthesis - Streptomyces phaeoluteigriseus
KEGG pathway sphw00514
Organism: Streptomyces phaeoluteigriseus (Prokaryotes > Bacteria > Actinomycetota > Streptomyces)
Derived from the reference map by orthology, which does not show that the pathway is active here.
Class: Metabolism > Glycan biosynthesis and metabolism

## Reactions
- Dolichyl phosphate D-mannose + [Protein]-L-serine <=> Dolichyl phosphate + G13027 (R07620, EC 2.4.1.109). Catalysed by dolichyl-phosphate-mannose-protein mannosyltransferase: NFX46_36645.
